Lipopolysaccharide Biosynthesis / Recycling in Granulicella rosea DSM 18704
Subsystem of EMBL GEMs Granulicella rosea DSM 18704, a genome-scale metabolic model of Granulicella rosea DSM 18704. It holds 50 reactions and 23 genes.
The model file names no subsystems; reactions are grouped by the subsystem or pathway that their identifiers have in BiGG, VMH, KEGG or MetaCyc, so a group may be only a fragment of its pathway.

- D-Arabinose 5-phosphate + H2O + Phosphoenolpyruvate → 3-Deoxy-D-manno-octulosonate 8-phosphate + Phosphate in the cytosol. 3-deoxy -D-manno-octulosonic -acid 8-phosphate synthase (EC 2.5.1.55), encoded by WP_089408802.1.
- H2O + 3-Deoxy-D-manno-octulosonate 8-phosphate → 3-Deoxy-D-manno-2-octulosonate + Phosphate in the cytosol. 3-deoxy-manno-octulosonate-8-phosphatase (EC 3.1.3.45), encoded by WP_089410020.1.
- CTP + 3-Deoxy-D-manno-2-octulosonate → CMP-3-deoxy-D-manno-octulosonate + Diphosphate in the cytosol. 3-deoxy-manno-octulosonate cytidylyltransferase (EC 2.7.7.38), encoded by WP_089409105.1.
- CMP-3-deoxy-D-manno-octulosonate + 2,3,2'3'-Tetrakis(beta-hydroxymyristoyl)-D-glucosaminyl-1,6-beta-D-glucosamine 1,4'-bisphosphate → CMP + H+ + KDO-lipid IV(A) in the cytosol. 3-deoxy-D-manno-octulosonic acid transferase (EC 2.4.99.12), encoded by WP_089409075.1.
- CMP-3-deoxy-D-manno-octulosonate + KDO-lipid IV(A) → CMP + H+ + KDO(2)-lipid IV(A) in the cytosol. 3-deoxy-D-manno-octulosonic acid transferase (EC 2.4.99.13), encoded by WP_089409075.1.
- Dodecanoyl-ACP (n-C12:0ACP) + KDO(2)-lipid IV(A) → Acyl carrier protein + KDO(2)-lipid IV(A) with laurate in the cytosol. Endotoxin Synthesis (lauroyl transferase) (EC 2.3.1.241), encoded by WP_089408667.1.
- (R)-3-Hydroxytetradecanoyl-[acyl-carrier protein] + UDP-N-acetyl-D-glucosamine ⇌ Acyl carrier protein + UDP-3-O-(3-hydroxytetradecanoyl)-N-acetylglucosamine in the cytosol. UDP-N-acetylglucosamine acyltransferase (EC 2.3.1.129), encoded by WP_089406574.1 or (WP_014263586.1 and WP_089406574.1).
- (R)-3-Hydroxytetradecanoyl-[acyl-carrier protein] + UDP-2-N-acetylglucose-2,3-diamine ⇌ Acyl carrier protein + H+ + UDP-3-N-(3-hydroxytetradecanoyl)-2-N-acetylglucosediamine in the cytosol. UDP-2-N-acetylglucose-2,3-diamine acyltransferase, no gene assigned.
- H2O + UDP-3-N-(3-hydroxytetradecanoyl)-2-N-acetylglucosediamine → Acetate + UDP-3-N-(3-hydroxytetradecanoyl)-glucose-2,3-diamine in the cytosol. UDP-3-N-2-N-acetylglucosediamine deacetylase, no gene assigned.
- (R)-3-Hydroxytetradecanoyl-[acyl-carrier protein] + UDP-3-N-(3-hydroxytetradecanoyl)-glucose-2,3-diamine → Acyl carrier protein + H+ + UDP-2,3-bis(3-hydroxytetradecanoyl)glucosediamine in the cytosol. UDP-3-N-(3-hydroxymyristoyl)glucosediamine 2-N-acyltransferase, encoded by WP_089407727.1.
- 2,3-Bis(3-hydroxytetradecanoyl)-beta-D-glucosediamine 1-phosphate + UDP-2,3-bis(3-hydroxytetradecanoyl)glucosediamine → H+ + UDP + Lipid A Disaccharide (glucosediaminyl) in the cytosol. Lipid A disaccaride synthase (glucosediaminyl), encoded by WP_089407627.1.
- ATP + Lipid A Disaccharide (glucosediaminyl) → ADP + H+ + 2,3,2'3'-Tetrakis(beta-hydroxymyristoyl)-D-glucosaminyl-1,6-beta-D-glucosediaminyl 1,4'-bisphosphate in the cytosol. Tetraacyldisaccharide 4'kinase (glucosediaminyl), encoded by WP_089408708.1.
- CMP-3-deoxy-D-manno-octulosonate + 2,3,2'3'-Tetrakis(beta-hydroxymyristoyl)-D-glucosaminyl-1,6-beta-D-glucosediaminyl 1,4'-bisphosphate → CMP + H+ + KDO-lipid IV(A) (glucosediaminyl) in the cytosol. 3-deoxy-D-manno-octulosonic acid transferase (glucosediaminyl), encoded by WP_089409075.1.
- CMP-3-deoxy-D-manno-octulosonate + KDO-lipid IV(A) (glucosediaminyl) → CMP + H+ + KDO(2)-lipid IV(A) (glucosediaminyl) in the cytosol. 3-deoxy-D-manno-octulosonic acid transferase (glucosediaminyl), encoded by WP_089409075.1.
- Dodecanoyl-ACP (n-C12:0ACP) + KDO(2)-lipid IV(A) (glucosediaminyl) → Acyl carrier protein + KDO(2)-lipid IV(A) with laurate (glucosediaminyl) in the cytosol. Endotoxin Synthesis (lauroyl transferase) (glucosediaminyl), encoded by WP_089408667.1.
- Myristoyl-ACP (n-C14:0ACP) + KDO(2)-lipid IV(A) with laurate (glucosediaminyl) → Acyl carrier protein + KDO(2)-lipid (A) (glucosediaminyl) in the cytosol. Endotoxin Synthesis (myristoyl transferase) (glucosediaminyl), no gene assigned.
- ADP-L-glycero-D-manno-heptose + KDO(2)-lipid (A) (glucosediaminyl) → ADP + H+ + Heptosyl-kdo2-lipidA (glucosediaminyl) in the cytosol. Heptosyltransferase I (LPS core synthesis) (glucosediaminyl), encoded by WP_089408709.1.
- ADP-L-glycero-D-manno-heptose + Heptosyl-kdo2-lipidA (glucosediaminyl) → ADP + H+ + Heptosyl-heptosyl-kdo2-lipidA (glucosediaminyl) in the cytosol. Heptosyltransferase II (LPS core synthesis) (glucosediaminyl), encoded by WP_089407411.1.
- UDPglucose + Heptosyl-heptosyl-kdo2-lipidA (glucosediaminyl) → H+ + UDP + Glucosyl-heptosyl-heptosyl-kdo2-lipidA (glucosediamine) in the cytosol. Glucosyltransferase (LPS core synthesis) (glucosediamine) (glucosyl-(1->4Hep1)-heptosyl-(1->3)-heptosyl-(1->5)-kdo2-lipidA), encoded by WP_089408181.1.
- ADP-L-glycero-D-manno-heptose + Glucosyl-heptosyl-heptosyl-kdo2-lipidA (glucosediamine) → ADP + H+ + Heptosyl-glucosyl-heptosyl-heptosyl-kdo2-lipidA (glucosediamine) in the cytosol. Heptosyltransferase (LPS core synthesis) (glucosediamine) (heptosyl-(1->3Hep2)-glucosyl-(1->4Hep1)-heptosyl-(1->3)-heptosyl-(1->5)-kdo2-lipidA), no gene assigned.
- ATP [cytosol] + H2O [cytosol] + Heptosyl-glucosyl-heptosyl-heptosyl-kdo2-lipidA (glucosediamine) [cytosol] → ADP [cytosol] + H+ [cytosol] + Phosphate [cytosol] + Heptosyl-glucosyl-heptosyl-heptosyl-kdo2-lipidA (glucosediamine) [periplasm]. Geobacter metallireucens modelified lipid A transport via ABC system (periplasm), encoded by WP_089407225.1.
- Undecaprenyl phosphate-4-amino-4-deoxy-L-arabinose + Heptosyl-glucosyl-heptosyl-heptosyl-kdo2-lipidA (glucosediamine) → Undecaprenyl phosphate + 4-Amino-4-deoxy-L-arabinose modified core oligosaccharide lipid A (G. metallireducens, variant 2) in the periplasm. 4-amino-4-deoxy-L-arabinotransferase (LPS lipid A modification, periplasmic face of membrane)), encoded by WP_089409394.1.
- ATP [cytosol] + H2O [cytosol] + 4-Amino-4-deoxy-L-arabinose modified core oligosaccharide lipid A (G. metallireducens, variant 2) [periplasm] → ADP [cytosol] + H+ [cytosol] + Phosphate [cytosol] + 4-Amino-4-deoxy-L-arabinose modified core oligosaccharide lipid A (G. metallireducens, variant 2) [extracellular space]. G. metallireducens core lipid A transport via ABC system (periplasm to extracellular), no gene assigned.
- Undecaprenyl phosphate [periplasm] → Undecaprenyl phosphate [cytosol]. Undecaprenyl phosphate transport (cytoplasm to periplasm), no gene assigned.
- H2O + UDP-2,3-bis(3-hydroxytetradecanoyl)glucosediamine → 2 H+ + UMP + 2,3-Bis(3-hydroxytetradecanoyl)-beta-D-glucosediamine 1-phosphate in the cytosol. UDP-N-2,N-3-di-(3-hydroxyacyl)glucosediamine pyrophosphatase, no gene assigned.
- H2O + UDP-3-O-(3-hydroxytetradecanoyl)-N-acetylglucosamine → Acetate + UDP-3-O-(3-hydroxytetradecanoyl)-D-glucosamine in the cytosol. UDP-3-O-acetylglucosamine deacetylase (EC 3.5.1.108), encoded by WP_089409742.1.
- (R)-3-Hydroxytetradecanoyl-[acyl-carrier protein] + UDP-3-O-(3-hydroxytetradecanoyl)-D-glucosamine → Acyl carrier protein + H+ + UDP-2,3-bis(3-hydroxytetradecanoyl)glucosamine in the cytosol. UDP-3-O-(3-hydroxymyristoyl)glucosamine acyltransferase (EC 2.3.1.191), encoded by WP_089407727.1.
- 2,3-Bis(3-hydroxytetradecanoyl)-beta-D-glucosaminyl 1-phosphate + UDP-2,3-bis(3-hydroxytetradecanoyl)glucosamine → H+ + Lipid A Disaccharide + UDP in the cytosol. Lipid A disaccaride synthase (EC 2.4.1.182), encoded by WP_089407627.1.
- ATP + Lipid A Disaccharide → ADP + H+ + 2,3,2'3'-Tetrakis(beta-hydroxymyristoyl)-D-glucosaminyl-1,6-beta-D-glucosamine 1,4'-bisphosphate in the cytosol. Tetraacyldisaccharide 4'kinase (EC 2.7.1.130), encoded by WP_089408708.1.
- H2O + UDP-2,3-bis(3-hydroxytetradecanoyl)glucosamine → 2 H+ + 2,3-Bis(3-hydroxytetradecanoyl)-beta-D-glucosaminyl 1-phosphate + UMP in the cytosol. UDP-sugar hydrolase (EC 3.6.1.54), no gene assigned.
- KDO(2)-lipid IV(A) with laurate + Myristoyl-ACP (n-C14:0ACP) → Acyl carrier protein + KDO(2)-lipid (A) in the cytosol. Endotoxin Synthesis (myristoyl transferase) (EC 2.3.1.243), no gene assigned.
- ADP-L-glycero-D-manno-heptose + KDO(2)-lipid (A) → ADP + H+ + Heptosyl-kdo2-lipidA in the cytosol. Heptosyltransferase I (LPS core synthesis) (EC 2.4), encoded by WP_089406452.1 or WP_089408709.1.
- ADP-L-glycero-D-manno-heptose + Heptosyl-kdo2-lipidA → ADP + H+ + Heptosyl-heptosyl-kdo2-lipidA in the cytosol. Heptosyltransferase II (LPS core synthesis) (EC 2), encoded by WP_089407411.1.
- Heptosyl-heptosyl-kdo2-lipidA + UDPglucose → H+ + UDP + Glucosyl-heptosyl-heptosyl-kdo2-lipidA in the cytosol. Glucosyltransferase (LPS core synthesis) (glucosyl-(1->4Hep1)-heptosyl-(1->3)-heptosyl-(1->5)-kdo2-lipidA), encoded by WP_089408181.1.
- ADP-L-glycero-D-manno-heptose + Glucosyl-heptosyl-heptosyl-kdo2-lipidA → ADP + H+ + Heptosyl-glucosyl-heptosyl-heptosyl-kdo2-lipidA in the cytosol. Heptosyltransferase (LPS core synthesis) (heptosyl-(1->3Hep2)-glucosyl-(1->4Hep1)-heptosyl-(1->3)-heptosyl-(1->5)-kdo2-lipidA), no gene assigned.
- ATP [cytosol] + H2O [cytosol] + Heptosyl-glucosyl-heptosyl-heptosyl-kdo2-lipidA [cytosol] → ADP [cytosol] + H+ [cytosol] + Phosphate [cytosol] + Heptosyl-glucosyl-heptosyl-heptosyl-kdo2-lipidA [periplasm]. Geobacter metallireucens modelified lipid A transport via ABC system (periplasm), encoded by WP_089407225.1.
- Undecaprenyl phosphate-4-amino-4-deoxy-L-arabinose + Heptosyl-glucosyl-heptosyl-heptosyl-kdo2-lipidA → Undecaprenyl phosphate + 4-Amino-4-deoxy-L-arabinose modified core oligosaccharide lipid A (G. metallireducens, variant 1) in the periplasm. 4-amino-4-deoxy-L-arabinotransferase (LPS lipid A modification, periplasmic face of membrane)), encoded by WP_089409394.1.
- ATP [cytosol] + H2O [cytosol] + 4-Amino-4-deoxy-L-arabinose modified core oligosaccharide lipid A (G. metallireducens, variant 1) [periplasm] → ADP [cytosol] + H+ [cytosol] + Phosphate [cytosol] + 4-Amino-4-deoxy-L-arabinose modified core oligosaccharide lipid A (G. metallireducens, variant 1) [extracellular space]. G. metallireducens core lipid A transport via ABC system (periplasm to extracellular), no gene assigned.
- ATP [cytosol] + H2O [cytosol] + KDO(2)-lipid (A) [cytosol] → ADP [cytosol] + H+ [cytosol] + Phosphate [cytosol] + KDO(2)-lipid (A) [periplasm]. Lipid A transport via ABC system (periplasm), encoded by WP_089407225.1 or WP_089407394.1.
- KDO(2)-lipid (A) [periplasm] → KDO(2)-lipid (A) [extracellular space]. Lipid A transport via vector (periplasm to extracellular), no gene assigned.
- Sedoheptulose 7-phosphate → D-Glycero-D-manno-heptose 7-phosphate in the cytosol. Sedoheptulose 7-phosphate isomerase (EC 5.3.1.28), encoded by WP_089410005.1.
- ATP + D-Glycero-D-manno-heptose 7-phosphate → ADP + D-Glycero-D-manno-heptose 1,7-bisphosphate + H+ in the cytosol. D-glycero-D-manno-heptose 7-phosphate kinase, encoded by WP_089409999.1.
- D-Glycero-D-manno-heptose 1,7-bisphosphate + H2O → D-Glycero-D-manno-heptose 1-phosphate + Phosphate in the cytosol. D-glycero-D-manno-heptose 1,7-bisphosphate phosphatase, encoded by WP_089410004.1.
- ATP + D-Glycero-D-manno-heptose 1-phosphate + H+ → ADP-D-glycero-D-manno-heptose + Diphosphate in the cytosol. D-glycero-D-manno-hepose 1-phosphate adenyltransferase (EC 2.7.7.70), encoded by WP_089409999.1.
- ADP-D-glycero-D-manno-heptose → ADP-L-glycero-D-manno-heptose in the cytosol. ADP-D-glycero-D-manno-heptose epimerase (EC 5.1.3.20), no gene assigned.
- NAD+ + UDP-N-acetyl-D-glucosamine ⇌ H+ + NADH + UDP-2-acetamido-2-deoxy-alpha-D-ribo-hexopyranos-3-ulose in the cytosol. UDP-N-acetylglucosamine 3-dehydrogenase, NAD-dependent, encoded by WP_089409792.1.
- L-Glutamate + UDP-2-acetamido-2-deoxy-alpha-D-ribo-hexopyranos-3-ulose ⇌ 2-Oxoglutarate + UDP-2-N-acetylglucose-2,3-diamine in the cytosol. UDP-2-acetamido-2-deoxy-alpha-D-ribo-hexopyranos-3-ulose 3-aminotransferase, encoded by WP_089407054.1.
- L-Glutamate + UDP-4-keto-pyranose ⇌ 2-Oxoglutarate + Uridine 5''-diphospho-{beta}-4-deoxy-4-amino-L-arabinose in the cytosol. UDP-4''-ketopentose:UDP-4-amino-4-deoxy-L-arabinose aminotransferase (EC 2.6.1.87), no gene assigned.
- NAD+ + UDP-D-glucuronate → CO2 + NADH + UDP-4-keto-pyranose in the cytosol. UDP-glucuronate C-4'' decarboxylase (EC 1.1.1.305), no gene assigned.
- Undecaprenyl phosphate-4-amino-4-deoxy-L-arabinose [cytosol] → Undecaprenyl phosphate-4-amino-4-deoxy-L-arabinose [periplasm]. Transport (cytoplasm to periplasm), no gene assigned.

Genes: WP_089408667.1, WP_089408181.1, WP_089407225.1, WP_089409999.1, WP_089410004.1, WP_089406452.1, WP_089408709.1, WP_089407411.1, WP_089409105.1, WP_089410020.1, WP_089408802.1, WP_089409394.1, WP_089407394.1, WP_089407627.1, WP_089409075.1, WP_089410005.1, WP_089408708.1, WP_089407727.1, WP_089409792.1, WP_089407054.1, WP_089406574.1, WP_014263586.1, WP_089409742.1